Propanoate metabolism in Staphylococcus saccharolyticus
Subsystem of 33028.46 (emmamglass/ProbioticsAndWomensHealth), a genome-scale metabolic model of Staphylococcus saccharolyticus. It holds 6 reactions and 9 genes.
The model file names no subsystems; reactions are grouped by the subsystem or pathway that their identifiers have in BiGG, VMH, KEGG or MetaCyc, so a group may be only a fragment of its pathway.
Identifiers like lok:Loa_02491 are KEGG genes, often of other species, which seem to stand in for this genome's matching genes.

- Propionate + ATP -> Propionyladenylate + PPi in the cytosol. ATP:propanoate adenyltransferase (EC 6.2.1.1, 6.2.1.17), encoded by lok:Loa_02491 or scap:AYP1020_1785 or scap:AYP1020_1013 or sai:Saci_1774.
- CoA + Propionyladenylate <-> AMP + H+ + Propionyl-CoA in the cytosol. Propionyladenylate:Coa Propionyltransferase (EC 6.2.1.1, 6.2.1.17), encoded by lok:Loa_02491 or scap:AYP1020_1785 or scap:AYP1020_1013 or sai:Saci_1774.
- Propionyl-CoA + Phosphate <-> CoA + Propionyl phosphate in the cytosol. PTAALT-RXN (EC 2.3.1.-, 2.3.1.222, 2.3.1.8), encoded by lul:LPB138_03740 or sep:SE0359.
- ATP + Propionate <-> ADP + Propionyl phosphate in the cytosol. ATP:propanoate phosphotransferase (EC 2.7.2.1, 2.7.2.15), encoded by scap:AYP1020_0991.
- CoA + 2-Oxobutyrate <-> Formate + Propionyl-CoA in the cytosol. 2-Oxobutanoate formate lyase (EC 2.3.1.-, 2.3.1.54), encoded by sepp:SEB_00140.
- 2-Hydroxybutyrate + NAD <-> NADH + H+ + 2-Oxobutyrate in the cytosol. 2-Hydroxybutyrate:NAD+ oxidoreductase (EC 1.1.1.27), encoded by ser:SERP2156.

Genes: lul:LPB138_03740, sep:SE0359, sepp:SEB_00140, lok:Loa_02491, scap:AYP1020_1785, scap:AYP1020_1013, sai:Saci_1774, ser:SERP2156, scap:AYP1020_0991